Organism: Phytophthora infestans T30-4. Proteins placed by automatic annotation (unreviewed entries).

Sub-pathway: acetoacetate and fumarate from L-phenylalanine
Step 2 of 6: tyrosine transaminase (EC 2.6.1.5); aromatic-amino-acid transaminase (EC 2.6.1.57). Genes: PITG_03427 (D0N083)
  L-tyrosine + 2-oxoglutarate = 3-(4-hydroxyphenyl)pyruvate + L-glutamate [RHEA:15093]
Step 6 of 6: fumarylacetoacetase (EC 3.7.1.2). Genes: PITG_20491 (D0P2S2), PITG_21806 (D0RLQ6)
  4-fumarylacetoacetate + H2O = acetoacetate + fumarate + H(+) [RHEA:10244]

Not placed at a step:
Other members. Genes: PITG_01851 (D0MU89)

Pathway: L-phenylalanine degradation (amino-acid degradation) in Phytophthora infestans T30-4.
